EMBL GEMs Longispora albida DSM 44784: Nucleotide Salvage Pathway
Organism: Longispora albida DSM 44784
103 reactions and 68 genes.
The model file names no subsystems; reactions are grouped by the subsystem or pathway that their identifiers have in BiGG, VMH, KEGG or MetaCyc, so a group may be only a fragment of its pathway.

reaction | equation | compartment | EC | gene rule | PMID
Adenylate kinase | AMP + ATP <-> 2 ADP | cytosol | 2.7.4.3 | WP_018348391.1 or WP_026211716.1 or WP_083936924.1 | -
Adentylate kinase (GTP) | AMP + GTP <-> ADP + GDP | cytosol | 2.7.4.4 | WP_026211716.1 or WP_083936924.1 | -
Adenylate cyclase | ATP -> CAMP + Diphosphate | cytosol | 4.6.1.1 | WP_018352221.1 or WP_026211694.1 or WP_083936994.1 or (WP_018352221.1 and WP_083936994.1) | -
3',5'-cyclic-nucleotide phosphodiesterase | CAMP + H2O -> AMP + H+ | cytosol | 3.1.4.53 | WP_018352713.1 | -
Ap4A synthetase | 2 ATP + H+ -> P1,P4-Bis(5'-adenosyl) tetraphosphate + Diphosphate | cytosol | 2.7.7 | WP_018350269.1 or WP_026212291.1 | -
Ap4A hydrolase | P1,P4-Bis(5'-adenosyl) tetraphosphate + H2O -> 2 ADP + 2 H+ | cytosol | 3.6.1.41 | - | -
ATP amine hydrolysis (spontaneous) | ATP + H+ + H2O -> ITP + Ammonium | cytosol | 3.5.4.18 | none (spontaneous) | -
Adentylate kinase (ITP) | AMP + ITP <-> ADP + IDP | cytosol | - | WP_026211716.1 or WP_083936924.1 | -
Nucleoside-triphosphatase (ITP) | H2O + ITP -> H+ + IDP + Phosphate | cytosol | 3.6.1.5 | WP_018350206.1 or WP_018351402.1 | -
Nucleoside triphosphate pyrophosphorylase (itp) | H2O + ITP -> H+ + IMP + Diphosphate | cytosol | 3.6.1.8 | WP_018348138.1 or WP_018351691.1 | -
5'-nucleotidase (IMP) | H2O + IMP -> Inosine + Phosphate | cytosol | 3.1.3.5 | WP_018353192.1 | -
Purine-nucleoside phosphorylase (Inosine) | Inosine + Phosphate <-> Hypoxanthine + Alpha-D-Ribose 1-phosphate | cytosol | 2.4.2.15 | WP_018347552.1 | -
Hypoxanthine dehydrogenase | H2O + Hypoxanthine + NAD+ -> H+ + NADH + Xanthine | cytosol | 1.17.1.4 | WP_018348612.1 | -
Purine-nucleoside phosphorylase (Xanthosine) | Phosphate + Xanthosine <-> Alpha-D-Ribose 1-phosphate + Xanthine | cytosol | 2.4.2.1 | WP_018347552.1 | -
Purine-nucleoside phosphorylase (Adenosine) | Adenosine + Phosphate <-> Adenine + Alpha-D-Ribose 1-phosphate | cytosol | 2.4.2.1 | WP_018347552.1 | -
Adenine phosphoribosyltransferase | Adenine + 5-Phospho-alpha-D-ribose 1-diphosphate -> AMP + Diphosphate | cytosol | 2.4.2.8 | WP_018350143.1 or WP_018350343.1 or WP_026212502.1 | -
Purine-nucleoside phosphorylase (Deoxyadenosine) | Deoxyadenosine + Phosphate <-> 2-Deoxy-D-ribose 1-phosphate + Adenine | cytosol | 2.4.2.1 | WP_018347552.1 | -
Deoxyuridine phosphorylase | Deoxyuridine + Phosphate <-> 2-Deoxy-D-ribose 1-phosphate + Uracil | cytosol | 2.4.2.4 | WP_018347552.1 | -
Purine-nucleoside phosphorylase (Deoxyguanosine) | Deoxyguanosine + Phosphate <-> 2-Deoxy-D-ribose 1-phosphate + Guanine | cytosol | 2.4.2.4 | WP_018347552.1 | -
Purine-nucleoside phosphorylase (Deoxyinosine) | Deoxyinosine + Phosphate <-> 2-Deoxy-D-ribose 1-phosphate + Hypoxanthine | cytosol | 2.4.2.4 | WP_018347552.1 | -
Thymidine phosphorylase | Phosphate + Thymidine <-> 2-Deoxy-D-ribose 1-phosphate + Thymine | cytosol | 2.4.2.4 | WP_040477316.1 | -
Hypoxanthine phosphoribosyltransferase (Hypoxanthine) | Hypoxanthine + 5-Phospho-alpha-D-ribose 1-diphosphate -> IMP + Diphosphate | cytosol | 2.4.2.8 | WP_018350343.1 or WP_018352302.1 | -
Guanine deaminase | Guanine + H+ + H2O -> Ammonium + Xanthine | cytosol | 3.5.4.3 | WP_018353364.1 | -
Xanthine dehydrogenase | H2O + NAD+ + Xanthine -> H+ + NADH + Urate | cytosol | 1.17.1.4 | WP_018348612.1 | -
Xanthine phosphoribosyltransferase | 5-Phospho-alpha-D-ribose 1-diphosphate + Xanthine -> Diphosphate + Xanthosine 5'-phosphate | cytosol | 2.4.2.8 | WP_018350343.1 | -
5'-nucleotidase (XMP) | H2O + Xanthosine 5'-phosphate -> Phosphate + Xanthosine | cytosol | 3.1.3.5 | WP_018353192.1 | -
Guanine phosphoribosyltransferase | Guanine + 5-Phospho-alpha-D-ribose 1-diphosphate -> GMP + Diphosphate | cytosol | 2.4.2.8 | WP_018350143.1 or WP_018350343.1 | -
Guanylate kinase (GMP:ATP) | ATP + GMP <-> ADP + GDP | cytosol | 2.7.4.8 | WP_018350095.1 | -
5'-nucleotidase (GMP) | GMP + H2O -> Guanosine + Phosphate | cytosol | 3.1.3.5 | WP_018353192.1 | -
Purine-nucleoside phosphorylase (Guanosine) | Guanosine + Phosphate <-> Guanine + Alpha-D-Ribose 1-phosphate | cytosol | 2.4.2.15 | WP_018347552.1 | -
Pyrimidine-nucleoside phosphorylase (uracil) | Phosphate + Uridine <-> Alpha-D-Ribose 1-phosphate + Uracil | cytosol | 2.4.2.3 | - | -
Uracil phosphoribosyltransferase | 5-Phospho-alpha-D-ribose 1-diphosphate + Uracil -> Diphosphate + UMP | cytosol | 2.4.2.9 | WP_026211755.1 or WP_051110531.1 | -
5'-nucleotidase (UMP) | H2O + UMP -> Phosphate + Uridine | cytosol | 3.1.3.5 | WP_018351041.1 or WP_018353192.1 or WP_026212222.1 | -
UMP kinase | ATP + UMP <-> ADP + UDP | cytosol | 2.7.4.4 | WP_026212586.1 or WP_026212672.1 or WP_051110730.1 or WP_083936774.1 | -
Cytosine deaminase | Cytosine + H+ + H2O -> Ammonium + Uracil | cytosol | 3.5.4.1 | WP_018347550.1 | -
Cytidylate kinase (CMP) | ATP + CMP <-> ADP + CDP | cytosol | 2.7.4.25 | WP_026212672.1 or WP_083936774.1 | -
Nucleoside-diphosphate kinase (ATP:CDP) | ATP + CDP <-> ADP + CTP | cytosol | 2.7.4.6 | WP_018351971.1 or WP_040478860.1 | -
Nucleoside-triphosphatase (CTP) | CTP + H2O -> CDP + H+ + Phosphate | cytosol | 3.6.1.5 | WP_018350206.1 or WP_018351402.1 or WP_018351965.1 | -
Ribonucleoside-diphosphate reductase (CDP) | CDP + Reduced thioredoxin -> DCDP + H2O + Oxidized thioredoxin | cytosol | 1.17.4.1 | WP_018348998.1 or WP_018351166.1 or WP_018353622.1 or (WP_018348865.1 and WP_018348866.1) | -
Cytidylate kinase (dCMP) | ATP + DCMP <-> ADP + DCDP | cytosol | 2.7.4.25 | WP_026212672.1 or WP_083936774.1 | -
Nucleoside-diphosphate kinase (ATP:dCDP) | ATP + DCDP <-> ADP + DCTP | cytosol | 2.7.4.6 | WP_018351971.1 or WP_040478860.1 | -
DCTP deaminase | DCTP + H+ + H2O -> DUTP + Ammonium | cytosol | 3.5.4.13 | WP_018349511.1 | -
DUTP diphosphatase | DUTP + H2O -> DUMP + H+ + Diphosphate | cytosol | 3.6.1.23 | WP_051110701.1 or WP_083936693.1 | -
5'-nucleotidase (dUMP) | DUMP + H2O -> Deoxyuridine + Phosphate | cytosol | 3.1.3.89 | WP_018351041.1 or WP_018353192.1 or WP_026212222.1 | -
Deoxyuridine kinase (ATP:Deoxyuridine) | ATP + Deoxyuridine -> ADP + DUMP + H+ | cytosol | 2.7.1.21 | WP_018352757.1 | -
Thymidylate synthase | DUMP + 5,10-Methylenetetrahydrofolate -> 7,8-Dihydrofolate + DTMP | cytosol | 2.1.1.45 | WP_018353581.1 | -
DTMP kinase | ATP + DTMP <-> ADP + DTDP | cytosol | 2.7.4.9 | WP_083937093.1 | -
Nucleoside-diphosphate kinase (ATP:dTDP) | ATP + DTDP <-> ADP + DTTP | cytosol | 2.7.4.6 | WP_018351971.1 or WP_040478860.1 | -
Nucleoside triphosphate pyrophosphorylase (dttp) | DTTP + H2O -> DTMP + H+ + Diphosphate | cytosol | 3.6.1.19 | WP_018351691.1 or WP_083936693.1 | -
5'-nucleotidase (dTMP) | DTMP + H2O -> Phosphate + Thymidine | cytosol | 3.1.3.89 | WP_018351041.1 or WP_018353192.1 or WP_026212222.1 | -
Thymidine kinase (ATP:thymidine) | ATP + Thymidine -> ADP + DTMP + H+ | cytosol | 2.7.1.21 | WP_018352757.1 | -
Uridylate kinase (dUMP) | ATP + DUMP <-> ADP + DUDP | cytosol | 2.7.4.9 | WP_026212586.1 | -
Nucleoside-diphosphate kinase (ATP:dUDP) | ATP + DUDP <-> ADP + DUTP | cytosol | 2.7.4.6 | WP_018351971.1 or WP_040478860.1 | -
Nucleoside triphosphate pyrophosphorylase (dctp) | DCTP + H2O -> DCMP + H+ + Diphosphate | cytosol | 3.6.1.65 | WP_018351691.1 or WP_083936693.1 or WP_083937026.1 | -
5'-nucleotidase (dCMP) | DCMP + H2O -> Deoxycytidine + Phosphate | cytosol | 3.1.3.89 | WP_018353192.1 | -
Deoxycytidine deaminase | Deoxycytidine + H+ + H2O -> Deoxyuridine + Ammonium | cytosol | 3.5.4.5 | WP_026212244.1 | -
Nucleoside triphosphate pyrophosphorylase (ctp) | CTP + H2O -> CMP + H+ + Diphosphate | cytosol | 3.6.1.8 | WP_018351691.1 or WP_083937026.1 | -
Diguanylate cyclase | 2 GTP -> 2 Diphosphate + Cyclic diguanosine monophosphate | cytosol | - | WP_018347743.1 or WP_018347904.1 or WP_018348712.1 or WP_018348729.1 or WP_018348992.1 or WP_018349414.1 or WP_018351364.1 or WP_083936851.1 | -
GTP diphosphohydrolase | GTP + 2 H2O -> GMP + 2 H+ + 2 Phosphate | cytosol | 3.6.1.5 | WP_083936929.1 | -
GTP amine hydrolysis (spontaneous) | GTP + H+ + H2O -> Ammonium + XTP | cytosol | - | none (spontaneous) | -
Nucleoside triphosphate pyrophosphorylase (xtp) | H2O + XTP -> H+ + Diphosphate + Xanthosine 5'-phosphate | cytosol | 3.6.1.66 | WP_018348138.1 | -
Guanylate cyclase | GTP -> 3',5'-Cyclic GMP + Diphosphate | cytosol | 4.6.1.2 | WP_083936994.1 | -
3',5'-cyclic-nucleotide phosphodiesterase | 3',5'-Cyclic GMP + H2O -> GMP + H+ | cytosol | 3.1.4.35 | WP_018352713.1 | -
Linear diguanylate phosphodiesterase | H2O + 5-Phosphoguanylyl(3->5)guanosine -> 2 GMP + H+ | cytosol | - | - | -
Nucleoside-diphosphate kinase (ATP:GDP) | ATP + GDP <-> ADP + GTP | cytosol | 2.7.4.6 | WP_018351971.1 or WP_040478860.1 | -
Nucleoside-diphosphate kinase (ATP:UDP) | ATP + UDP <-> ADP + UTP | cytosol | 2.7.4.6 | WP_018351971.1 or WP_040478860.1 | -
Nucleoside triphosphate pyrophosphorylase (utp) | H2O + UTP -> H+ + Diphosphate + UMP | cytosol | 3.6.1.8 | WP_018351691.1 | -
Nicotinate-nucleotide adenylyltransferase | ATP + H+ + Nicotinate D-ribonucleotide <-> Deamino-NAD+ + Diphosphate | cytosol | 2.7.7.18 | WP_018351286.1 | -
5'-nucleotidase (XMP) | H2O + Xanthosine 5'-phosphate -> Phosphate + Xanthosine | periplasm | 3.1.3.5 | WP_040479517.1 | -
5'-nucleotidase (IMP) | H2O + IMP -> Inosine + Phosphate | periplasm | 3.1.3.5 | WP_040479517.1 | -
5'-nucleotidase (UMP) | H2O + UMP -> Phosphate + Uridine | periplasm | 3.1.3.5 | WP_040479517.1 | -
5'-nucleotidase (dCMP) | DCMP + H2O -> Deoxycytidine + Phosphate | periplasm | 3.1.3.89 | WP_040479517.1 | -
5'-nucleotidase (CMP) | CMP + H2O -> Cytidine + Phosphate | cytosol | 3.1.3.91 | WP_018353192.1 | -
Cytidine deaminase | Cytidine + H+ + H2O -> Ammonium + Uridine | cytosol | 3.5.4.5 | WP_018347928.1 or WP_026212244.1 | -
5'-nucleotidase (CMP) | CMP + H2O -> Cytidine + Phosphate | periplasm | 3.1.3.91 | WP_040479517.1 | -
5'-nucleotidase (dTMP) | DTMP + H2O -> Phosphate + Thymidine | periplasm | 3.1.3.89 | WP_040479517.1 | -
5'-nucleotidase (dAMP) | DAMP + H2O -> Deoxyadenosine + Phosphate | periplasm | 3.1.3.89 | WP_040479517.1 | -
5'-nucleotidase (AMP) | AMP + H2O -> Adenosine + Phosphate | cytosol | 3.1.3.5 | WP_018353192.1 | -
Adenosine deaminase | Adenosine + H+ + H2O -> Inosine + Ammonium | cytosol | 3.5.4.4 | WP_018347933.1 or WP_018349071.1 or WP_018353355.1 | -
Adenosine kinase | Adenosine + ATP -> ADP + AMP + H+ | cytosol | 2.7.1.74 | WP_018349349.1 or WP_026211716.1 | -
5'-nucleotidase (AMP) | AMP + H2O -> Adenosine + Phosphate | periplasm | 3.1.3.5 | WP_040479517.1 | -
5'-nucleotidase (dGMP) | DGMP + H2O -> Deoxyguanosine + Phosphate | periplasm | 3.1.3.89 | WP_040479517.1 | -
5'-nucleotidase (GMP) | GMP + H2O -> Guanosine + Phosphate | periplasm | 3.1.3.5 | WP_040479517.1 | -
Nucleoside-triphosphatase (GTP) | GTP + H2O -> GDP + H+ + Phosphate | cytosol | 3.6.5.6 | WP_018350206.1 or WP_018351402.1 or WP_018351965.1 | -
Nucleoside triphosphate pyrophosphorylase (gtp) | GTP + H2O -> GMP + H+ + Diphosphate | cytosol | 3.6.1.8 | WP_018351691.1 or WP_018352134.1 | -
Nucleoside triphosphate pyrophosphorylase (atp) | ATP + H2O -> AMP + H+ + Diphosphate | cytosol | 3.6.1.8 | WP_018351691.1 | -
Nucleoside triphosphate tripolyhydrolase | GTP + H2O -> Guanosine + Inorganic triphosphate | cytosol | - | WP_018349228.1 | -
Ribonucleoside-diphosphate reductase (ADP) | ADP + Reduced thioredoxin -> DADP + H2O + Oxidized thioredoxin | cytosol | 1.17.4.1 | WP_018348998.1 or WP_018351166.1 or WP_018353622.1 or (WP_018348865.1 and WP_018348866.1) | -
Deoxyadenylate kinase | ATP + DAMP <-> ADP + DADP | cytosol | 2.7.4.3 | WP_018349005.1 or WP_026211716.1 or WP_083936924.1 | -
Nucleoside-diphosphate kinase (ATP:dADP) | ATP + DADP <-> ADP + DATP | cytosol | 2.7.4.6 | WP_018351971.1 or WP_040478860.1 | -
DATP amine hydrolysis (spontaneous) | DATP + H+ + H2O -> DITP + Ammonium | cytosol | - | none (spontaneous) | -
Nucleoside triphosphate pyrophosphorylase (ditp) | DITP + H2O -> DIMP + H+ + Diphosphate | cytosol | 3.6.1.66 | WP_018348138.1 or WP_018351691.1 | -
5'-nucleotidase (dIMP) | DIMP + H2O -> Deoxyinosine + Phosphate | cytosol | - | WP_018353192.1 | -
Nucleoside triphosphate pyrophosphorylase (datp) | DATP + H2O -> DAMP + H+ + Diphosphate | cytosol | 3.6.1.19 | WP_018351691.1 or WP_018353125.1 | -
5'-nucleotidase (dAMP) | DAMP + H2O -> Deoxyadenosine + Phosphate | cytosol | 3.1.3.89 | WP_018353192.1 | -
Deoxyadenosine deaminase | Deoxyadenosine + H+ + H2O -> Deoxyinosine + Ammonium | cytosol | 3.5.4.4 | WP_018349071.1 or WP_018353355.1 | -
Ribonucleoside-diphosphate reductase (GDP) | GDP + Reduced thioredoxin -> DGDP + H2O + Oxidized thioredoxin | cytosol | 1.17.4.1 | WP_018348998.1 or WP_018351166.1 or WP_018353622.1 or (WP_018348865.1 and WP_018348866.1) | -
Deoxyguanylate kinase (dGMP:ATP) | ATP + DGMP <-> ADP + DGDP | cytosol | 2.7.4.8 | WP_018350095.1 | -
Nucleoside-diphosphate kinase (ATP:dGDP) | ATP + DGDP <-> ADP + DGTP | cytosol | 2.7.4.6 | WP_018351971.1 or WP_040478860.1 | -
Nucleoside triphosphate pyrophosphorylase (dgtp) | DGTP + H2O -> DGMP + H+ + Diphosphate | cytosol | 3.6.1.19 | WP_018351691.1 or WP_018352134.1 | -
5'-nucleotidase (dGMP) | DGMP + H2O -> Deoxyguanosine + Phosphate | cytosol | 3.1.3.89 | WP_018353192.1 | -
Nucleoside triphosphate tripolyhydrolase | DGTP + H2O -> Deoxyguanosine + Inorganic triphosphate | cytosol | 3.1.5.1 | WP_018349228.1 | -
Ribonucleoside-diphosphate reductase (UDP) | Reduced thioredoxin + UDP -> DUDP + H2O + Oxidized thioredoxin | cytosol | 1.17.4.1 | WP_018348998.1 or WP_018351166.1 or WP_018353622.1 or (WP_018348865.1 and WP_018348866.1) | -

Genes: WP_018347933.1, WP_018349071.1, WP_018353355.1, WP_018348391.1, WP_026211716.1, WP_083936924.1, WP_018352221.1, WP_026211694.1, WP_083936994.1, WP_018349349.1, WP_018350143.1, WP_018350343.1, WP_026212502.1, WP_018350269.1, WP_026212291.1, WP_018347550.1, WP_018347928.1, WP_026212244.1, WP_026212672.1, WP_083936774.1, WP_018349005.1, WP_018349511.1, WP_018350095.1, WP_018347743.1, WP_018347904.1, WP_018348712.1, WP_018348729.1, WP_018348992.1, WP_018349414.1, WP_018351364.1, WP_083936851.1, WP_083937093.1, WP_018352757.1, WP_018347552.1, WP_051110701.1, WP_083936693.1, WP_083936929.1, WP_018353364.1, WP_018348612.1, WP_018352302.1, WP_018351971.1, WP_040478860.1, WP_018351286.1, WP_018351041.1, WP_018353192.1, WP_026212222.1, WP_040479517.1, WP_018350206.1, WP_018351402.1, WP_018351965.1, WP_018351691.1, WP_018352134.1, WP_018348138.1, WP_083937026.1, WP_018353125.1, WP_018349228.1, WP_018352713.1, WP_018348998.1, WP_018351166.1, WP_018353622.1, WP_018348865.1, WP_018348866.1, WP_040477316.1, WP_018353581.1, WP_026212586.1, WP_051110730.1, WP_026211755.1, WP_051110531.1